Protein ubiquitination in Rosellinia necatrix

Class: Protein modification. Proteins placed by automatic annotation (unreviewed entries).

Other members. Genes: SAMD00023353_0500270 (A0A1S7UK51), SAMD00023353_0501940 (A0A1S7UKH9), SAMD00023353_0701310 (A0A1S7ULV9), SAMD00023353_1100360 (A0A1S7UMD8), SAMD00023353_0700340 (A0A1S7UPN5), A0A1W2TD94, SAMD00023353_1801430 (A0A1W2TE31), SAMD00023353_1801090 (A0A1W2TE72), SAMD00023353_2601130 (A0A1W2TH53), SAMD00023353_0900580 (A0A1W2THJ6), A0A1W2THX7, A0A1W2TKV1, SAMD00023353_0902010 (A0A1W2TLH0), SAMD00023353_3600980 (A0A1W2TN63), A0A1W2TTK0, SAMD00023353_7900160 (A0A1W2TUZ3), SAMD00023353_11300050 (A0A1W2TX27)
